Organism: Lotus japonicus
Source: MapMan bin assignment (MapMan store resource 543)

Chloroplast-to-nucleus factor (1):
lotjagi1g1v0521700

Inositol-polyphosphate 1-phosphatase (1):
lotjagi4g1v0021400

Mediator (3):
lotjagi1g1v0411100, lotjagi2g1v0327000, lotjagi2g1v0336000

Transcription factor (1):
lotjagi5g1v0284600

Transcription factor (1):
lotjagi1g1v0075500

MapMan bin: Multi-process regulation > retrograde signalling
Identifier: 27.15
Parent bin: Multi-process regulation
Child terms with annotated genes: Multi-process regulation > retrograde signalling > chloroplast-to-nucleus signalling factor (GUN) (1); Multi-process regulation > retrograde signalling > inositol-polyphosphate 1-phosphatase (SAL) (1); Multi-process regulation > retrograde signalling > organellar-signalling mediator (RCD1) (3); Multi-process regulation > retrograde signalling > transcription factor (ANAC13/17) (1); Multi-process regulation > retrograde signalling > transcription factor (ABI4) (1)
